MapMan bin: Cell cycle organisation > mitosis and meiosis > metaphase to anaphase transition > Anaphase-Promoting Complex/Cyclosome (APC/C)-dependent ubiquitination > APC/C E3 ubiquitin protein ligase complex > catalytic core subcomplex > component APC10
Species: Lonicera japonica
Database: MapMan bin assignment (PLAZA 5.0)
Identifier: 13.3.3.1.1.3.2
Parent bin: Cell cycle organisation > mitosis and meiosis > metaphase to anaphase transition > Anaphase-Promoting Complex/Cyclosome (APC/C)-dependent ubiquitination > APC/C E3 ubiquitin protein ligase complex > catalytic core subcomplex

Genes assigned to this bin (1):
- Lj2A454T58
